# Chromatin organisation > DNA methylation > RNA-independent DNA methylation > DNA chromomethylase (CMT)

Organism: Erigeron canadensis
Source: MapMan bin assignment (PLAZA 5.0)

Genes assigned to this bin (6):
ECA240G1280, ECA246G0530, ECA246G0534, ECA246G0767, ECA246G3701, ECA247G0380

Identifier: 12.5.2.4
Parent bin: Chromatin organisation > DNA methylation > RNA-independent DNA methylation
